Organism: Nocardioides agri. Proteins placed by automatic annotation (unreviewed entries).

Sub-pathway: adenosylcobalamin from cob(II)yrinate a,c-diamide
Step 2 of 7: corrinoid adenosyltransferase (EC 2.5.1.17). Genes: GON03_01020 (A0A6L6XLW6)
  2 cob(II)yrinate a,c diamide + reduced [electron-transfer flavoprotein] + 2 ATP = 2 adenosylcob(III)yrinate a,c-diamide + 2 triphosphate + oxidized [electron-transfer flavoprotein] + 3 H(+) [RHEA:11528]
  2 cob(II)alamin + reduced [electron-transfer flavoprotein] + 2 ATP = 2 adenosylcob(III)alamin + 2 triphosphate + oxidized [electron-transfer flavoprotein] + 3 H(+) [RHEA:28671]
Step 5 of 7: adenosylcobinamide-phosphate guanylyltransferase (EC 2.7.7.62); adenosylcobinamide kinase (EC 2.7.1.156). Genes: GON03_23155 (A0A6L6XXG4)
  adenosylcob(III)inamide phosphate + GTP + H(+) = adenosylcob(III)inamide-GDP + diphosphate [RHEA:22712]
  adenosylcob(III)inamide + ATP = adenosylcob(III)inamide phosphate + ADP + H(+) [RHEA:15769]
  adenosylcob(III)inamide + GTP = adenosylcob(III)inamide phosphate + GDP + H(+) [RHEA:15765]
Step 7 of 7: adenosylcobinamide-GDP ribazoletransferase (EC 2.7.8.26). Genes: cobS (GON03_23060, A0A6L6XZ77)
  alpha-ribazole 5'-phosphate + adenosylcob(III)inamide-GDP = adenosylcob(III)alamin 5'-phosphate + GMP + H(+) [RHEA:23560]
  alpha-ribazole + adenosylcob(III)inamide-GDP = adenosylcob(III)alamin + GMP + H(+) [RHEA:16049]

Pathway: adenosylcobalamin biosynthesis (cofactor biosynthesis) in Nocardioides agri.
